Protein pupylation in Streptomyces violaceusniger Tu 4113

Class: Protein modification. Proteins placed by automatic annotation (unreviewed entries).

Other members. Genes: pafA (Strvi_6646, G2P678)
